Gut microbiome atlas model msp_0068: Lysine biosynthesis
Organism: [Eubacterium] rectale (metagenomic species pangenome msp_0068)
16 reactions.
The model file names no subsystems; reactions are grouped by the subsystem or pathway that their identifiers have in BiGG, VMH, KEGG or MetaCyc, so a group may be only a fragment of its pathway.

reaction | equation | compartment | EC | gene rule | PMID
2-Hydroxybutane-1,2,4-tricarboxylate 2-oxoglutarate-lyase | H2O + Acetyl-CoA + 2-Oxoglutarate => CoA + H+ + Homocitrate | cytosol | 2.3.3.14, 4.1.3.21 | - | -
(1R,2S)-1-hydroxybutane-1,2,4-tricarboxylate:NAD+ oxidoreductase | NAD + Homoisocitrate => NADH + CO2 + 2-Oxoadipate | cytosol | 1.1.1.87, 1.1.1.286 | - | -
L-2-Aminoadipate:2-oxoglutarate aminotransferase | 2-Oxoglutarate + L-2-Aminoadipate <=> L-Glutamate + 2-Oxoadipate | cytosol | 2.6.1.39 | - | -
Acetyl-L,L-diaminopimelate aminotransferase | 2-Oxoglutarate + N-acetyl-LL-2,6-diaminopimelate <=> L-Glutamate + L-2-Acetamido-6-oxopimelate | cytosol | 2.6.1.- | - | -
N-Succinyl-L-2,6-diaminoheptanedioate:2-ocoglytarate | 2-Oxoglutarate + N-Succinyl-L-2,6-diaminopimelate <=> L-Glutamate + N-Succinyl-L-2-amino-6-oxopimelate | cytosol | 2.6.1.17 | - | -
Succinyl-CoA:2,3,4,5-tetrahydropyridine-2,6-dicarboxylate | CoA + N-Succinyl-L-2-amino-6-oxopimelate => H2O + Succinyl-CoA + tetrahydrodipicolinate | cytosol | 2.3.1.117 | - | -
2,3,4,5-Tetrahydrodipicolinate:NAD+ oxidoreductase | NAD + tetrahydrodipicolinate <=> NADH + H+ + Dihydrodipicolinate | cytosol | 1.3.1.26 | - | -
2,3,4,5-Tetrahydrodipicolinate:NADP+ oxidoreductase | NADP + tetrahydrodipicolinate <=> NADPH + H+ + Dihydrodipicolinate | cytosol | 1.3.1.26 | - | -
Acetyl-CoA:L-2,3,4,5-tetrahydrodipicolinate N2-acetyltransferase | H2O + Acetyl-CoA + tetrahydrodipicolinate <=> CoA + L-2-Acetamido-6-oxopimelate | cytosol | 2.3.1.89 | - | -
N6-Acetyl-LL-2,6-diaminoheptanedioate amidohydrolase | H2O + N-acetyl-LL-2,6-diaminopimelate => Acetate + LL-2,6-Diaminopimelate | cytosol | 3.5.1.47 | - | -
LL-2,6-Diaminoheptanedioate 2-epimerase | LL-2,6-Diaminopimelate <=> meso-2,6-Diaminopimelate | cytosol | 5.1.1.7 | - | -
meso-2,6-Diaminoheptanedioate carboxy-lyase | H+ + meso-2,6-Diaminopimelate => CO2 + L-Lysine | cytosol | 4.1.1.20 | - | -
N6-(L-1,3-Dicarboxypropyl)-L-lysine:NAD+ oxidoreductase | NADH + 2-Oxoglutarate + L-Lysine + H+ => H2O + NAD + Saccharopine | cytosol | 1.5.1.7 | - | -
UDP-N-acetylmuramoyl-L-alanyl-D-glutamate:meso-2,6- | ATP + meso-2,6-Diaminopimelate + UDP-N-acetylmuramoyl-L-alanyl-D-glutamate => ADP + Phosphate + H+ + UDP-N-acetylmuramoyl-L-alanyl-D-gamma-glutamyl-meso-2-6-diaminopimelate | cytosol | 6.3.2.13 | - | -
UDP-N-acetylmuramoyl-L-alanyl-D-glutamyl-meso-2,6- | ATP + Ala-Ala + UDP-N-acetylmuramoyl-L-alanyl-D-gamma-glutamyl-meso-2-6-diaminopimelate => ADP + Phosphate + H+ + UDP-N-acetylmuramoyl-L-alanyl-D-glutamyl-6-carboxy-L-lysyl-D-alanyl- D-alanine | cytosol | 6.3.2.10, 6.3.2.15 | - | -
LL-2,6-diaminoheptanedioate:2-oxoglutarate aminotransferase | 2-Oxoglutarate + LL-2,6-Diaminopimelate => H2O + L-Glutamate + H+ + tetrahydrodipicolinate | cytosol | 2.6.1.83 | - | -